Solute transport > carrier-mediated transport > MFS superfamily > molybdate anion transporter (MOT2)
Triticum aestivum, MapMan bin assignment (PLAZA 5.0)

Identifier: 24.2.2.15
Parent bin: Solute transport > carrier-mediated transport > MFS superfamily

Genes assigned to this bin (9):
LOC123063357 LOC123167116 LOC123100534 LOC123181351 LOC123048932 LOC123147576 LOC123156505 LOC123124242 LOC123094089
